NADH dehydrogenase in Pseudactinotalea HY158

Genome GCF_009660225.1 (Actinomycetota); 13 of 15 orthologous groups present.

- NuoB, NADH:ubiquinone oxidoreductase 20 kD subunit (chain B) or related Fe-S oxidoreductase (COG0377; EC 7.1.1.2): GCE65_RS14000 (WP_152909708.1, 185 aa)
  a ubiquinone + NADH + 5 H(+)(in) = a ubiquinol + NAD(+) + 4 H(+)(out)
- NuoD, NADH:ubiquinone oxidoreductase 49 kD subunit (chain D) (COG0649; EC 7.1.1.2): GCE65_RS13990 (WP_227993683.1, 446 aa)
  a ubiquinone + NADH + 5 H(+)(in) = a ubiquinol + NAD(+) + 4 H(+)(out)
- NuoK, NADH:ubiquinone oxidoreductase subunit 11 or 4L (chain K) (COG0713; EC 7.1.1.2): GCE65_RS13950 (WP_152909714.1, 99 aa)
  a ubiquinone + NADH + 5 H(+)(in) = a ubiquinol + NAD(+) + 4 H(+)(out)
- NuoA, NADH:ubiquinone oxidoreductase subunit 3 (chain A) (COG0838; EC 7.1.1.2): GCE65_RS14005 (WP_152909707.1, 119 aa)
  a ubiquinone + NADH + 5 H(+)(in) = a ubiquinol + NAD(+) + 4 H(+)(out)
- NuoJ, NADH:ubiquinone oxidoreductase subunit 6 (chain J) (COG0839; EC 7.1.1.2): GCE65_RS13955 (WP_153878804.1, 280 aa)
  a ubiquinone + NADH + 5 H(+)(in) = a ubiquinol + NAD(+) + 4 H(+)(out)
- NuoC, NADH:ubiquinone oxidoreductase 27 kD subunit (chain C) (COG0852; EC 7.1.1.2): GCE65_RS13995 (WP_153878807.1, 241 aa)
  a ubiquinone + NADH + 5 H(+)(in) = a ubiquinol + NAD(+) + 4 H(+)(out)
- NuoH, NADH:ubiquinone oxidoreductase subunit 1 (chain H) (COG1005; EC 7.1.1.2): GCE65_RS13965 (WP_152909738.1, 451 aa)
  a ubiquinone + NADH + 5 H(+)(in) = a ubiquinol + NAD(+) + 4 H(+)(out)
- NuoN, NADH:ubiquinone oxidoreductase subunit 2 (chain N) (COG1007; EC 7.1.1.2): GCE65_RS13935 (WP_153878801.1, 524 aa)
  a ubiquinone + NADH + 5 H(+)(in) = a ubiquinol + NAD(+) + 4 H(+)(out)
- NuoM, NADH:ubiquinone oxidoreductase subunit 4 (chain M) (COG1008; EC 7.1.1.2): GCE65_RS13940 (WP_153878802.1, 510 aa)
  a ubiquinone + NADH + 5 H(+)(in) = a ubiquinol + NAD(+) + 4 H(+)(out)
- NuoL, Membrane H+-translocase/NADH:ubiquinone oxidoreductase subunit 5 (chain L)/Multisubunit Na+/H+ antiporter, MnhA subunit (COG1009; EC 7.1.1.2): GCE65_RS13945 (WP_153878803.1, 638 aa), GCE65_RS15220 (WP_153878963.1, 1003 aa)
  a ubiquinone + NADH + 5 H(+)(in) = a ubiquinol + NAD(+) + 4 H(+)(out)
- NuoI, Formate hydrogenlyase subunit 6/NADH:ubiquinone oxidoreductase 23 kD subunit (chain I) (COG1143; EC 7.1.1.2): GCE65_RS13960 (WP_152909713.1, 248 aa)
  a ubiquinone + NADH + 5 H(+)(in) = a ubiquinol + NAD(+) + 4 H(+)(out)
- NuoF, NADH:ubiquinone oxidoreductase, NADH-binding 51 kD subunit (chain F) (COG1894; EC 7.1.1.2): GCE65_RS13980 (WP_152909711.1, 434 aa)
  a ubiquinone + NADH + 5 H(+)(in) = a ubiquinol + NAD(+) + 4 H(+)(out)
- NuoE, NADH:ubiquinone oxidoreductase 24 kD subunit (chain E) (COG1905; EC 7.1.1.2): GCE65_RS13985 (WP_152909710.1, 235 aa)
  a ubiquinone + NADH + 5 H(+)(in) = a ubiquinol + NAD(+) + 4 H(+)(out)
Not found in this genome: NuoG (COG1034), NDUFA12 (COG3761)
